# Mismatch repair - Treponema ruminis
KEGG pathway tri03430
Organism: Treponema ruminis (Prokaryotes > Bacteria > Spirochaetota > Treponema)
Genes are placed on KEGG's reference pathway by orthology. The organism may not use every step.
Class: Genetic Information Processing > Replication and repair

Genes
DYE50_09890: DNA mismatch repair protein MutS [K03555]
DYE50_10055: endonuclease MutS2 [K07456]
mutL (DYE50_07045): DNA mismatch repair endonuclease MutL [K03572]
DYE50_08120: AAA family ATPase [K03657; EC 5.6.2.4]
DYE50_10400: ATP-dependent helicase [K03657; EC 5.6.2.4]
xseA (DYE50_07035): exodeoxyribonuclease VII large subunit [K03601; EC 3.1.11.6]
xseB (DYE50_07040): exodeoxyribonuclease VII small subunit [K03602; EC 3.1.11.6]
recJ (DYE50_08070): single-stranded-DNA-specific exonuclease RecJ [K07462; EC 3.1.-.-]
ssb (DYE50_04830): single-stranded DNA-binding protein [K03111]
DYE50_07980: single-stranded DNA-binding protein [K03111]
DYE50_11780: single-stranded DNA-binding protein [K03111]
dnaN (DYE50_00220): DNA polymerase III subunit beta [K02338; EC 2.7.7.7]
DYE50_04500: DNA polymerase III [K02343; EC 2.7.7.7]
DYE50_10175: 3'-5' exonuclease [K02342; EC 2.7.7.7]
ligA (DYE50_07180): DNA ligase (NAD(+)) LigA [K01972; EC 6.5.1.2]
DYE50_05460: DNA adenine methylase [K06223; EC 2.1.1.72]
